Target: Rhox4f
Organism: Mus musculus (translated from human by orthology)
Evidence: text mining, prediction, high-throughput screens or automatic expansion of pathway diagrams; not curated as such by hand
Identifier: Q2MDF8

Text-mined or predicted regulation:
- Transcription factors without a cited paper, each regulates transcription of Rhox4f: E2f1, Egr1 [PAZAR, DoRothEA confidence D]